FAD biosynthesis in Hydrocarboniphaga daqingensis

Class: Cofactor biosynthesis. Proteins placed by automatic annotation (unreviewed entries).

Sub-pathway: FAD from FMN
Step 1 of 1: FAD synthase (EC 2.7.7.2); riboflavin kinase (EC 2.7.1.26). Genes: SAMN04488068_1603 (A0A1M5N4N2)
  FMN + ATP + H(+) = FAD + diphosphate [RHEA:17237]
  riboflavin + ATP = FMN + ADP + H(+) [RHEA:14357]
